pyruvate fermentation to acetate IV

Organism: Bacillus subtilis 168
Source: BsubCyc 2.6
This pathway was predicted computationally in this organism.

Identifier: PWY-5485
Pathway class: Fermentation of Pyruvate
Sub-pathways: acetate formation from acetyl-CoA I
Linked pathways: pyruvate -> glycolysis I (from glucose-6P)
Key reactions: PYRUVFORMLY-RXN
Evidence: computational

Reactions in order:
1. pyruvate + coenzyme A => formate + acetyl-CoA (EC 2.3.1.54; PYRUVFORMLY-RXN)
   no enzyme is linked to this step in the database
[acetate formation from acetyl-CoA I]
2. phosphate + acetyl-CoA => acetyl phosphate + coenzyme A (EC 2.3.1.8; PHOSACETYLTRANS-RXN)
   enzyme: phosphotransacetylase, encoded by pta (BSU37660)
3. ADP + acetyl phosphate => ATP + acetate (EC 2.7.2.1; ACETATEKIN-RXN)
   enzyme: acetate kinase, encoded by ackA (BSU29470)

Genes (2): pta, ackA
